# DNA damage response > homologous recombination repair (HR) > Smc5-Smc6 complex > NSE1-NSE3-NSE4 subcomplex > component NSE3

Organism: Pisum sativum
Source: MapMan bin assignment (PLAZA 5.0)

Genes assigned to this bin (3):
- Psat1g146360
- Psat1g156880
- Psat7g091920

Identifier: 14.3.6.2.3
Parent bin: DNA damage response > homologous recombination repair (HR) > Smc5-Smc6 complex > NSE1-NSE3-NSE4 subcomplex
